A KEGG organism pathway
Organism: Strongylocentrotus purpuratus (purple sea urchin) (Eukaryotes > Animals > other Deuterostomes > Echinoderms)
Derived from the reference map by orthology, which does not show that the pathway is active here.

[Reaction sequence 1 (genes listed for only part of it)]
1. [Protein]-L-serine + UDP-N-acetyl-D-galactosamine => Tn antigen. UDP-N-acetyl-D-galactosamine + [Protein]-L-serine <=> UDP + Tn antigen (R05907, EC 2.4.1.41). Catalysed by polypeptide N-acetylgalactosaminyltransferase: 100888695, 100889099, 100889720, 100891244, 115918775, 115920316, 115926788, 115926795, 574835, galnt11 (575483), 575722, 575949, galnt2 (579469), 579791, 580824, 582944, 582966, 586004, 589066, 755000, 764247.
2. Tn antigen => Thomsen-Friedenreich antigen. UDP-D-galactose + Tn antigen <=> UDP + Thomsen-Friedenreich antigen (R05908, EC 2.4.1.122). Catalysed by glycoprotein-N-acetylgalactosamine 3-beta-galactosyltransferase: 100888543, 100893052, 115918789, 115919818, 115926065, 115929444, 581429, 593610, 755815.
3. Thomsen-Friedenreich antigen => (Gal)1 (GalNAc)1 (GlcNAc)1 (Ser/Thr)1. UDP-N-acetyl-D-glucosamine + Thomsen-Friedenreich antigen <=> UDP + G00025 (R05912, EC 2.4.1.102). Catalysed by beta-1,6-N-acetylglucosaminyltransferase 4: 115929380, 591463.
4. From the product of step 1: Tn antigen => (GalNAc)1 (GlcNAc)1 (Ser/Thr)1. Reaction R05909. No gene is listed for this step.
5. (GalNAc)1 (GlcNAc)1 (Ser/Thr)1 => (GalNAc)1 (GlcNAc)2 (Ser/Thr)1. Reaction R05915. No gene is listed for this step.
6. From the product of step 1: Tn antigen => (GalNAc)1 (GlcNAc)1 (Ser/Thr)1. Reaction R05910. No gene is listed for this step.

[Further reactions]
  Thomsen-Friedenreich antigen => Sialyl T antigen. CMP-N-acetylneuraminate + Thomsen-Friedenreich antigen <=> CMP + Sialyl T antigen (R05913, EC 2.4.3.4). Catalysed by beta-galactoside alpha-2,3-sialyltransferase (sialyltransferase 4B): st (590209).
  (GalNAc)1 (GlcNAc)1 (Ser/Thr)1 => (Gal)1 (GalNAc)1 (GlcNAc)1 (Ser/Thr)1. UDP-D-galactose + G00031 <=> UDP + G00032 (R07628, EC 2.4.1.-). Catalysed by beta-1,4-galactosyltransferase 5: 105439145, 583786, 586027, 588598, 755711.

[Compounds on the reference map, across all species]
[Protein]-L-serine; Tn antigen; Thomsen-Friedenreich antigen; (Gal)1 (GalNAc)1 (GlcNAc)1 (Ser/Thr)1; Sialyl T antigen; (Gal)1 (GalNAc)1 (Neu5Ac)2 (Ser/Thr)1; (GalNAc)1 (GlcNAc)1 (Ser/Thr)1; (GalNAc)1 (GlcNAc)2 (Ser/Thr)1; (GalNAc)2 (Ser/Thr)1; (GalNAc)1 (GlcNAc)1 (Ser/Thr)1; (Gal)1 (GalNAc)1 (GlcNAc)1 (Ser/Thr)1; (GalNAc)2 (Ser/Thr)1; (Gal)1 (GalNAc)1 (Ser/Thr)1; Sialyl-Tn antigen; UDP-N-acetyl-D-galactosamine; (Gal)1 (GalNAc)1 (Neu5Ac)1 (Ser/Thr)1; (Gal)1 (GalNAc)1 (GlcNAc)1 (Ser/Thr)1

Name of this pathway: Mucin type O-glycan biosynthesis - Strongylocentrotus purpuratus (purple sea urchin)
KEGG pathway spu00512
Class: Metabolism > Glycan biosynthesis and metabolism

O-glycans are a class of glycans that modify serine or threonine residues of proteins. Biosynthesis of O-glycans starts from the transfer of N-acetylgalactosamine (GalNAc) to serine or threonine. The first GalNAc may be extended with sugars including galactose, N-acetylglucosamine, fucose, or sialic acid, but not mannose, glucose, or xylose. Depending on the sugars added, there are four common O-glycan core structures, cores 1 through 4, and an additional four, cores 5 though 8. Mucins are highly O-glycosylated glycoproteins ubiquitous in mucous secretions on cell surfaces and in body fluids. Mucin O-glycans can be branched, and many sugars or groups of sugars are antigenic. Important modifications of mucin O-glycans include O-acetylation of sialic acid and O-sulfation of galactose and N-acetylglucosamine.

[Related pathways]
  Glycosaminoglycan biosynthesis - keratan sulfate
